# Gem
Organism: Rattus norvegicus (translated from human by orthology)
Evidence: text mining, prediction, high-throughput screens or automatic expansion of pathway diagrams; not curated as such by hand
Identifier: A0A9K3Y811

Text-mined or predicted regulation:
Sqstm1 (Sequestosome-1) acts on Gem [Sparser; PMID 31718395]
Transcription factors without a cited paper, each regulates transcription of Gem: A0A8I5ZMQ8, E2f4, Egr1, Fos, Foxa1, Gata2, Gata3, Hnf4a, Mitf, Tfap2c [PAZAR, DoRothEA confidence D]; Foxp1 [ARACNe-GTEx, PAZAR, DoRothEA confidence D]; Pax6 [ReMap, DoRothEA confidence D]